Proline degradation

Organism: Leersia perrieri
Source: Plant Reactome R-LPE-1119337; GO: L-proline catabolic process (GO:0006562)

Inferred computationally, by protein orthology, from the curated rice pathway; names of forms and residue numbers follow that pathway's proteins.

Part of: Amino acid catabolism

Steps in order:

Reaction 1: Proline dehydrogenase
Inputs: FAD + L-Pro
Outputs: FADH2 + 1PYR-5COOH
Location: mitochondrial matrix
Catalyst: LPERR10G13790, proline dehydrogenase activity (EC 1.5.5.2)
Where:
  L-Pro = L-proline zwitterion
  1PYR-5COOH = (S)-1-pyrroline-5-carboxylate
Followed by: step 2

Reaction 2: 1-pyrroline-5-carboxylate dehydrogenase
Inputs: H2O + 1PYR-5COOH [mitochondrial matrix] + NAD+ [mitochondrial matrix]
Outputs: NADH [mitochondrial matrix] + L-Glu [mitochondrial matrix]
Catalyst: Aldehyde dehydrogenase [mitochondrial matrix], L-glutamate gamma-semialdehyde dehydrogenase (NAD+) activity (EC 1.2.1.88)
Where:
  L-Glu = L-glutamate(1-)
  Aldehyde dehydrogenase = any of LPERR09G08300, LPERR06G09210, LPERR02G25480

Participating genes (4): LPERR02G25480, LPERR06G09210, LPERR09G08300, LPERR10G13790